Pathway: Polyketide sugar unit biosynthesis - Catellatospora sp. IY07-71
KEGG pathway cati00523
Organism: Catellatospora sp. IY07-71 (Prokaryotes > Bacteria > Actinomycetota > Catellatospora)
The steps and any description are KEGG's general ones. This genome's genes are matched to them by orthology.
Class: Metabolism > Metabolism of terpenoids and polyketides

## Reactions
  dTDP-3,4-dioxo-2,6-dideoxy-D-glucose => dTDP-4-oxo-2,6-dideoxy-D-allose. dTDP-3,4-dioxo-2,6-dideoxy-D-glucose + NADPH + H+ <=> dTDP-4-oxo-2,6-dideoxy-D-allose + NADP+ (R11051, EC 1.1.1.-). Catalysed by NDP-hexose C3-ketoreductase / dTDP-4-oxo-2-deoxy-alpha-D-pentos-2-ene 2,3-reductase: CS0771_17090.
  dTDP-4-dehydro-beta-L-rhamnose => dTDP-L-rhamnose. dTDP-L-rhamnose + NADP+ <=> dTDP-4-dehydro-beta-L-rhamnose + NADPH + H+ (R02777, EC 1.1.1.133). Catalysed by dTDP-4-dehydrorhamnose reductase: CS0771_36700.
  dTDP-4-oxo-2-deoxy-alpha-D-pentos-2-ene => dTDP-4-oxo-2-deoxy-beta-L-xylose. dTDP-4-oxo-2-deoxy-alpha-D-pentos-2-ene + NADPH + H+ <=> dTDP-4-oxo-2-deoxy-beta-L-xylose + NADP+ (R11474, EC 1.1.1.-). Catalysed by NDP-hexose C3-ketoreductase / dTDP-4-oxo-2-deoxy-alpha-D-pentos-2-ene 2,3-reductase: CS0771_17090.
